Pathway: Carotenoid biosynthesis - Gemmata massiliana
KEGG pathway gms00906
Organism: Gemmata massiliana (Prokaryotes > Bacteria > Planctomycetota > Gemmata)
Projected from a reference pathway through KEGG orthologs, so not all of it need apply to this organism.
Class: Metabolism > Metabolism of terpenoids and polyketides

[Lycopene biosynthesis, geranylgeranyl-PP => lycopene (module M00097, complete in this genome)]
1) Geranylgeranyl diphosphate => Prephytoene diphosphate. 2 Geranylgeranyl diphosphate <=> Diphosphate + Prephytoene diphosphate (R02065, EC 2.5.1.32). Catalysed by 15-cis-phytoene synthase: SOIL9_76020.
2) Prephytoene diphosphate => 15-cis-Phytoene. Prephytoene diphosphate <=> Diphosphate + 15-cis-Phytoene (R04218, EC 2.5.1.32). Catalysed by 15-cis-phytoene synthase: SOIL9_76020.
3) 15-cis-Phytoene => 15,9'-dicis-Phytofluene. Reaction R09653. No gene is listed for this step.
4) 15,9'-dicis-Phytofluene => 9,15,9'-tricis-zeta-Carotene. Reaction R09654. No gene is listed for this step.
5) 9,15,9'-tricis-zeta-Carotene => 9,9'-dicis-zeta-Carotene. Reaction R09655. No gene is listed for this step.
6) 9,9'-dicis-zeta-Carotene => 7,9,9'-tricis-Neurosporene. Reaction R09656. No gene is listed for this step.
7) 7,9,9'-tricis-Neurosporene => 7,9,7',9'-tetracis-Lycopene. Reaction R09658. No gene is listed for this step.
8) 7,9,7',9'-tetracis-Lycopene => Lycopene. Reaction R07512. No gene is listed for this step.
9) From the product of step 2: 15-cis-Phytoene => all-trans-Phytofluene. 15-cis-Phytoene + Acceptor <=> all-trans-Phytofluene + Reduced acceptor (R09692, EC 1.3.99.28, 1.3.99.29, 1.3.99.31). Catalysed by phytoene desaturase: SOIL9_30640.
10) all-trans-Phytofluene => all-trans-zeta-Carotene. all-trans-Phytofluene + Acceptor <=> all-trans-zeta-Carotene + Reduced acceptor (R04787, EC 1.3.99.28, 1.3.99.29, 1.3.99.31). Catalysed by phytoene desaturase: SOIL9_30640.
11) all-trans-zeta-Carotene => all-trans-Neurosporene. all-trans-zeta-Carotene + Reduced acceptor + Oxygen <=> all-trans-Neurosporene + 2 H2O + Acceptor (R04798, EC 1.3.99.26, 1.3.99.28, 1.3.99.31). Catalysed by phytoene desaturase: SOIL9_30640.
12) all-trans-Neurosporene => Lycopene. all-trans-Neurosporene + Reduced acceptor + Oxygen <=> Lycopene + Acceptor + 2 H2O (R04800, EC 1.3.99.26, 1.3.99.31). Catalysed by phytoene desaturase: SOIL9_30640.

[Further reactions]
* 4,4'-Diaponeurosporen-4-al => 4,4'-Diaponeurosporenic acid. 4,4'-Diaponeurosporen-4-al + Reduced acceptor + Oxygen <=> 4,4'-Diaponeurosporenic acid + Acceptor + H2O (R09728, EC 1.2.99.-). Catalysed by diapolycopene oxygenase: SOIL9_30650.
* Prephytoene diphosphate => 15-cis-Phytoene. Prephytoene diphosphate <=> all-trans-Phytoene + Diphosphate (R07270, EC 2.5.1.32). Catalysed by 15-cis-phytoene synthase: SOIL9_76020.
* 4,4'-Diaponeurosporene => 4,4'-Diaponeurosporenic acid. 4,4'-Diaponeurosporene + 3 Reduced acceptor + 3 Oxygen <=> 4,4'-Diaponeurosporenic acid + 3 Acceptor + 4 H2O (R07654). Catalysed by diapolycopene oxygenase: SOIL9_30650.
* 4,4'-Diapolycopene => 4,4'-Diapolycopenedial. 4,4'-Diapolycopene + 4 Reduced acceptor + 4 Oxygen <=> 4,4'-Diapolycopenedial + 4 Acceptor + 6 H2O (R09671, EC 1.14.99.44). Catalysed by diapolycopene oxygenase: SOIL9_30650.
* Zeaxanthin => Zeaxanthin diglucoside. Zeaxanthin + 2 UDP-glucose <=> Zeaxanthin diglucoside + 2 UDP (R07574, EC 2.4.1.276). Catalysed by zeaxanthin glucosyltransferase: SOIL9_50460.

[Modules complete in this genome]
* Lycopene biosynthesis, geranylgeranyl-PP => lycopene (M00097)
